Organism: Manihot esculenta
Source: MapMan bin assignment (MapMan store resource 540)

Genes assigned to this bin (1):
- LOC110611787 (molybdopterin synthase sulfur carrier subunit)

MapMan bin: Coenzyme metabolism > molybdenum cofactor biosynthesis > molybdopterin biosynthesis > molybdopterin synthase complex > sulfur carrier component CNX7
Identifier: 7.1.2.2.2
Parent bin: Coenzyme metabolism > molybdenum cofactor biosynthesis > molybdopterin biosynthesis > molybdopterin synthase complex
